# Vitamin B6 metabolism - Empedobacter haloabium
KEGG pathway ehb00750
Organism: Empedobacter haloabium (Prokaryotes > Bacteria > Betaproteobacteria > unclassified Telluria group)
Derived from the reference map by orthology, which does not show that the pathway is active here.
Class: Metabolism > Metabolism of cofactors and vitamins

## Pyridoxal phosphate biosynthesis, erythrose-4P => pyridoxal-P (module M00124, partly present)
(1) D-Erythrose 4-phosphate <=> 4-Phospho-D-erythronate. Reaction R01825. No gene is listed for this step.
(2) 4-Phospho-D-erythronate <=> 2-Oxo-3-hydroxy-4-phosphobutanoate. Reaction R04210. No gene is listed for this step.
(3) 2-Oxo-3-hydroxy-4-phosphobutanoate <=> O-Phospho-4-hydroxy-L-threonine. O-Phospho-4-hydroxy-L-threonine + 2-Oxoglutarate <=> 2-Oxo-3-hydroxy-4-phosphobutanoate + L-Glutamate (R05085, EC 2.6.1.52). Catalysed by phosphoserine aminotransferase: serC (E7V67_006385).
(4) O-Phospho-4-hydroxy-L-threonine => 2-Amino-3-oxo-4-phosphonooxybutyrate. O-Phospho-4-hydroxy-L-threonine + NAD+ <=> 2-Amino-3-oxo-4-phosphonooxybutyrate + NADH + H+ (R05681, EC 1.1.1.262). Catalysed by 4-hydroxythreonine-4-phosphate dehydrogenase: pdxA (E7V67_000765).
(5) 2-Amino-3-oxo-4-phosphonooxybutyrate => 3-Amino-2-oxopropyl phosphate. 2-Amino-3-oxo-4-phosphonooxybutyrate <=> 3-Amino-2-oxopropyl phosphate + CO2 (R07406, EC 1.1.1.262). Catalysed by 4-hydroxythreonine-4-phosphate dehydrogenase: pdxA.
(6) 3-Amino-2-oxopropyl phosphate => Pyridoxine phosphate. 3-Amino-2-oxopropyl phosphate + 1-Deoxy-D-xylulose 5-phosphate <=> Pyridoxine phosphate + Orthophosphate + 2 H2O (R05838, EC 2.6.99.2). Catalysed by pyridoxine 5-phosphate synthase: pdxJ (E7V67_017180).
(7) Pyridoxine phosphate => Pyridoxal phosphate. Pyridoxine phosphate + Oxygen <=> Hydrogen peroxide + Pyridoxal phosphate (R00278, EC 1.4.3.5). Catalysed by pyridoxamine 5'-phosphate oxidase: pdxH (E7V67_001735).

## Further reactions
- O-Phospho-4-hydroxy-L-threonine => 4-Hydroxy-L-threonine. O-Phospho-4-hydroxy-L-threonine + H2O <=> 4-Hydroxy-L-threonine + Orthophosphate (R05086, EC 4.2.3.1). Catalysed by threonine synthase: thrC (E7V67_013765), thrC (E7V67_014995).
- Pyridoxine <=> Pyridoxal. Pyridoxine + Oxygen <=> Pyridoxal + Hydrogen peroxide (R01711, EC 1.4.3.5). Catalysed by pyridoxamine 5'-phosphate oxidase: pdxH.
- Pyridoxamine phosphate => Pyridoxal phosphate. Pyridoxamine phosphate + H2O + Oxygen <=> Pyridoxal phosphate + Ammonia + Hydrogen peroxide (R00277, EC 1.4.3.5). Catalysed by pyridoxamine 5'-phosphate oxidase: pdxH.
- Pyridoxamine <=> Pyridoxal. Pyridoxamine + H2O + Oxygen <=> Pyridoxal + Ammonia + Hydrogen peroxide (R01710, EC 1.4.3.5). Catalysed by pyridoxamine 5'-phosphate oxidase: pdxH.
